TRNA-queuosine biosynthesis in Pseudidiomarina sediminum

Class: tRNA modification. Proteins placed by automatic annotation (unreviewed entries).

Member: preQ1 synthase (EC 1.7.1.13). Genes: queF (CWI80_01600, A0A432Z8A6)
  7-aminomethyl-7-carbaguanine + 2 NADP(+) = 7-cyano-7-carbaguanine + 2 NADPH + 3 H(+) [RHEA:13409]
Member: tRNA-guanosine(34) preQ1 transglycosylase (EC 2.4.2.29). Genes: tgt (CWI80_11270, A0A432Z0T1)
  7-aminomethyl-7-carbaguanine + guanosine(34) in tRNA = 7-aminomethyl-7-carbaguanosine(34) in tRNA + guanine [RHEA:24104]
Member: S-adenosylmethionine:tRNA ribosyltransferase-isomerase (EC 2.4.99.17). Genes: queA (CWI80_11265, A0A432Z0V3)
  7-aminomethyl-7-carbaguanosine(34) in tRNA + S-adenosyl-L-methionine = epoxyqueuosine(34) in tRNA + adenine + L-methionine + 2 H(+) [RHEA:32155]
Member: epoxyqueuosine reductase (EC 1.17.99.6). Genes: queH (CWI80_06090, A0A432ZAD9)
  epoxyqueuosine(34) in tRNA + AH2 = queuosine(34) in tRNA + A + H2O [RHEA:32159]
